1-deoxy-D-xylulose 5-phosphate biosynthesis in Ramlibacter rhizophilus

Class: Metabolic intermediate biosynthesis. Proteins placed by automatic annotation (unreviewed entries).

Sub-pathway: 1-deoxy-D-xylulose 5-phosphate from D-glyceraldehyde 3-phosphate and pyruvate
Step 1 of 1: 1-deoxy-D-xylulose-5-phosphate synthase (EC 2.2.1.7). Genes: dxs (EZ242_19435, A0A4Z0BEN8)
  D-glyceraldehyde 3-phosphate + pyruvate + H(+) = 1-deoxy-D-xylulose 5-phosphate + CO2 [RHEA:12605]
